XMP biosynthesis via de novo pathway in Paenibacillus montanisoli

Class: Purine metabolism. Proteins placed by automatic annotation (unreviewed entries).

Sub-pathway: XMP from IMP
Step 1 of 1: IMP dehydrogenase (EC 1.1.1.205). Genes: guaB (DL346_26865, A0A328TV35)
  IMP + NAD(+) + H2O = XMP + NADH + H(+) [RHEA:11708]
